Mitophagy - animal - Podarcis raffonei (Aeolian wall lizard)
KEGG pathway praf04137
Organism: Podarcis raffonei (Aeolian wall lizard) (Eukaryotes > Animals > Reptiles > Squamata)
Projected from a reference pathway through KEGG orthologs, so not all of it need apply to this organism.
Class: Cellular Processes > Transport and catabolism

Interactions and regulation (reference wiring, genes placed by orthology)
  AMFR activates the complex of UBA52 group (UBA52, RPS27A, UBB, UBC) + MFN1 group (MFN1, MFN2, RHOT1, RHOT2, FKBP8, TOMM70, 128401342 [FKBP8]) by ubiquitination.
  SMURF1/SMURF2 activates the complex of UBA52 group + MFN1 group by ubiquitination.
  128406935 [TRAF2] activates the complex of UBA52 group + MFN1 group by ubiquitination.
  AMBRA1 activates PINK1 and HUWE1.
  PINK1 activates BCL2L1 by phosphorylation.
  BCL2L1 inhibits PGAM5.
  PGAM5 inhibits FUNDC1 by dephosphorylation.
  FUNDC1 binds GABARAP group (GABARAP, GABARAPL1, GABARAPL2, MAP1LC3C, MAP1LC3A, MAP1LC3B, 128404062 [MAP1LC], 128404401 [MAP1LC], 128413389 [MAP1LC], 128419866 [MAP1LC]).
  HUWE1 activates the complex of UBA52 group + MFN1 group by ubiquitination.
  The complex of PINK1 + TOMM40L/TOMM40 + TOMM70 + TOMM20/TOMM20L + TOMM7 activates SIAH1, ARIH1 and BECN1.
  The complex of PINK1 + TOMM40L/TOMM40 + TOMM70 + TOMM20/TOMM20L + TOMM7 activates PRKN by phosphorylation.
  ARIH1 activates the complex of UBA52 group + MFN1 group by ubiquitination.
  SIAH1 activates the complex of UBA52 group + MFN1 group by ubiquitination.
  PRKN activates the complex of UBA52 group + MFN1 group by ubiquitination.
  PRKN inhibits MFN2.
  MFN2 binds OPA1.
  MUL1/128414839 [MUL1] activates the complex of UBA52 group + MFN1 group by ubiquitination.
  TBK1 activates SQSTM1, CALCOCO2 and OPTN by phosphorylation.
  CALCOCO2 binds GABARAP group.
  SQSTM1 binds GABARAP group.
  OPTN binds GABARAP group.
  USP8 activates PRKN.
  USP15 inhibits MFN1 group.
  MFN1 group binds TAX1BP1, SQSTM1, CALCOCO2, OPTN and NBR1.
  TAX1BP1 binds GABARAP group.
  NBR1 binds GABARAP group.
  USP30 inhibits MFN1 group.
  CSNK2A1 group (CSNK2A1, CSNK2A2, CSNK2B, 128416959 [CSNK2A], 128419824 [CSNK2A], 128420331 [CSNK2A], 128420332 [CSNK2A], 128420333 [CSNK2A], 128420334 [CSNK2A]) inhibits FUNDC1 by phosphorylation.
  SRC inhibits FUNDC1 by phosphorylation.
  ULK1 activates FUNDC1, BNIP3/128421019 [BNIP3] and BNIP3L by phosphorylation.
  BNIP3L binds GABARAP group.
  BNIP3/128421019 [BNIP3] binds GABARAP group.
  EIF2AK3 phosphorylates EIF2S1.
  EIF2S1 activates ATF4.
  ATF4 induces expression of PRKN.
  HRAS group (HRAS, KRAS, NRAS, MRAS, RRAS, RRAS2, 128399368 [KRAS]) indirectly activates HIF1A.
  HIF1A induces expression of BNIP3/128421019 [BNIP3] and BNIP3L.
  MAPK9/MAPK8/MAPK10 activates JUN by phosphorylation.
  E2F1 induces expression of BNIP3/128421019 [BNIP3].
  RELA represses expression of BNIP3/128421019 [BNIP3].
  BCL2L13 binds GABARAP group.
  FKBP8/128401342 [FKBP8] binds GABARAP group.
  MUL1/128414839 [MUL1] binds GABARAP group.
  SAMM50 binds GABARAP group.
  PHB2 binds GABARAP group.
  NLRX1 binds GABARAP group.
  MTX1/MTX3/MTX2 binds GABARAP group.
  FOXO3 activates CITED2.
  CITED2 represses expression of BNIP3L.
  SP1 induces expression of BNIP3L.
  TP53 induces expression of BNIP3L.
  RABGEF1 activates RAB5A/RAB5B/RAB5C.
  The complex of MON1A/128405438 [MON1] + CCZ1 activates RAB7A/RAB7B/128405229 [RAB7A].
  PRKN indirectly activates MITF, TFEB and TFE3.
  FIS1 activates TBC1D15/TBC1D17/128406229 [TBC1D15].
  TBC1D15/TBC1D17/128406229 [TBC1D15] activates RAB7A/RAB7B/128405229 [RAB7A].

Genes
  HRAS (128417124): GTPase HRas [K02833]
  UBA52 (128405560): ubiquitin-large subunit ribosomal protein L40e [K02927]
  RPS27A (128411369): ubiquitin-40S ribosomal protein S27a [K02977]
  CSNK2A1 (128416625): casein kinase II subunit alpha [K03097; EC 2.7.11.1]
  128416959: casein kinase II subunit alpha-like [K03097; EC 2.7.11.1]
  CSNK2A2 (128419065): casein kinase II subunit alpha' isoform X1 [K03097; EC 2.7.11.1]
  128419824: casein kinase II subunit alpha'-like [K03097; EC 2.7.11.1]
  128420331: casein kinase II subunit alpha'-like [K03097; EC 2.7.11.1]
  128420332: casein kinase II subunit alpha'-like [K03097; EC 2.7.11.1]
  128420333: casein kinase II subunit alpha'-like [K03097; EC 2.7.11.1]
  128420334: casein kinase II subunit alpha'-like [K03097; EC 2.7.11.1]
  CSNK2B (128409135): casein kinase II subunit beta [K03115]
  128406935: TNF receptor-associated factor 2 [K03173; EC 2.3.2.27]
  EIF2S1 (128412530): translation initiation factor 2 subunit 1 [K03237]
  ATF4 (128421849): cyclic AMP-dependent transcription factor ATF-4 [K04374]
  MAPK9 (128407924): mitogen-activated protein kinase 9 isoform X1 [K04440; EC 2.7.11.24]
  MAPK8 (128413656): mitogen-activated protein kinase 8 isoform X1 [K04440; EC 2.7.11.24]
  MAPK10 (128421408): mitogen-activated protein kinase 10 isoform X1 [K04440; EC 2.7.11.24]
  JUN (128415701): transcription factor AP-1 [K04448]
  TP53 (128399324): tumor protein p53 [K04451]
  SIAH1 (128419478): E3 ubiquitin-protein ligase SIAH1 [K04506; EC 2.3.2.27]
  PRKN (128410723): parkin [K04556; EC 2.3.2.31]
  BCL2L1 (128416653): Bcl-2-like 1 (apoptosis regulator Bcl-X) [K04570]
  SMURF1 (128401293): E3 ubiquitin ligase SMURF1/2 [K04678; EC 2.3.2.26]
  SMURF2 (128407224): E3 ubiquitin ligase SMURF1/2 [K04678; EC 2.3.2.26]
  SP1 (128406725): transcription factor Sp1 [K04684]
  RELA (128404292): transcription factor p65 [K04735]
  TBK1 (128422043): serine\/threonine-protein kinase TBK1 [K05410; EC 2.7.11.10]
  PINK1 (128419601): serine\/threonine-protein kinase PINK1, mitochondrial [K05688; EC 2.7.11.1]
  SRC (128416377): proto-oncogene tyrosine-protein kinase Src isoform X1 [K05704; EC 2.7.10.2]
  MFN2 (128419847): mitofusin 2 [K06030; EC 3.6.5.-]
  SAMM50 (128413553): outer membrane protein insertion porin family [K07277]
  128399368: GTPase KRas [K07827]
  KRAS (128422664): GTPase KRas [K07827]
  NRAS (128416210): GTPase NRas [K07828]
  RRAS (128400359): ras-related protein R-Ras [K07830]
  RRAS2 (128415658): ras-related protein R-Ras2 isoform X1 [K07830]
  MRAS (128420893): Ras-related protein M-Ras [K07831]
  RHOT1 (128407163): mitochondrial Rho GTPase 1 [K07870; EC 3.6.5.-]
  RHOT2 (128401553): mitochondrial Rho GTPase 2 [K07871; EC 3.6.5.-]
  RAB5A (128398376): ras-related protein Rab-5A [K07887]
  RAB5B (128407203): ras-related protein Rab-5B [K07888]
  RAB5C (128399307): ras-related protein Rab-5C [K07889]
  128405229: ras-related protein Rab-7a-like isoform X1 [K07897; EC 3.6.5.2]
  RAB7A (128408355): ras-related protein Rab-7a [K07897; EC 3.6.5.2]
  RAB7B (128416128): Ras-related protein Rab-7B [K07898]
  HIF1A (128421148): hypoxia-inducible factor 1 alpha [K08268]
  BECN1 (128400004): beclin [K08334]
  GABARAP (128400184): GABA(A) receptor-associated protein [K08341]
  GABARAPL1 (128405206): GABA(A) receptor-associated protein [K08341]
  GABARAPL2 (128419297): GABA(A) receptor-associated protein [K08341]
  UBC (128402544): ubiquitin B/C [K08770]
  UBB (128403785): polyubiquitin-B [K08770]
  EIF2AK3 (128400657): eukaryotic translation initiation factor 2-alpha kinase 3 isoform X1 [K08860; EC 2.7.11.1]
  TFE3 (128404751): transcription factor E3 [K09105]
  FOXO3 (128410415): forkhead box protein O3 [K09408]
  MITF (128408472): microphthalmia-associated transcription factor [K09455]
  128401342: FK506-binding protein 8 [K09574; EC 5.2.1.8]
  FKBP8 (128405801): FK506-binding protein 8 [K09574; EC 5.2.1.8]
  128404062: microtubule-associated protein 1 light chain [K10435]
  128404401: microtubule-associated protein 1 light chain [K10435]
  MAP1LC3C (128410867): microtubule-associated protein 1 light chain [K10435]
  128413389: microtubule-associated protein 1 light chain [K10435]
  MAP1LC3A (128416340): microtubule-associated protein 1 light chain [K10435]
  MAP1LC3B (128419355): microtubule-associated protein 1 light chain [K10435]
  128419866: microtubule-associated protein 1 light chain [K10435]
  HUWE1 (128405138): E3 ubiquitin-protein ligase HUWE1 [K10592; EC 2.3.2.26]
  AMFR (128419115): E3 ubiquitin-protein ligase AMFR [K10636; EC 2.3.2.36]
  TOMM40L (128403786): mitochondrial import receptor subunit TOM40 [K11518]
  TOMM40 (128418301): mitochondrial import receptor subunit TOM40 [K11518]
  USP8 (128401721): ubiquitin carboxyl-terminal hydrolase 8 isoform X1 [K11839; EC 3.4.19.12]
  USP30 (128400213): ubiquitin carboxyl-terminal hydrolase 30 isoform X1 [K11851; EC 3.4.19.12]
  ARIH1 (128401807): ariadne-1 [K11968; EC 2.3.2.31]
  NLRX1 (128402729): NLR family member X1 [K12653]
  128407665: transitional endoplasmic reticulum ATPase-like isoform X1 [K13525]
  VCP (128423132): transitional endoplasmic reticulum ATPase [K13525]
  SQSTM1 (128407939): sequestosome-1 isoform X1 [K14381]
  BNIP3 (128414102): BCL2/adenovirus E1B 19 kDa protein-interacting protein 3 [K15464]
  128421019: BCL2/adenovirus E1B 19 kDa protein-interacting protein 3 [K15464]
  BNIP3L (128402489): BCL2/adenovirus E1B 19 kDa protein-interacting protein 3-like [K15465]
  BCL2L13 (128422329): Bcl-2-like protein 13 [K15485]
  TFEB (128416052): transcription factor EB [K15590]
  PGAM5 (128404132): serine/threonine-protein phosphatase PGAM5 [K15637; EC 3.1.3.16]
  128414839: E3 ubiquitin-protein ligase MUL1 [K15688; EC 2.3.2.27]
  MUL1 (128419594): E3 ubiquitin-protein ligase MUL1 [K15688; EC 2.3.2.27]
  OPA1 (128414920): optic atrophy protein 1 [K17079; EC 3.6.5.5]
  PHB2 (128404600): prohibitin-2 isoform X1 [K17081]
  E2F1 (128416319): transcription factor E2F1 [K17454]
  TOMM70 (128412811): mitochondrial import receptor subunit TOM70 [K17768]
  TOMM20 (128410831): mitochondrial import receptor subunit TOM20 [K17770]
  TOMM20L (128417401): mitochondrial import receptor subunit TOM20 [K17770]
  TOMM7 (128424365): mitochondrial import receptor subunit TOM7 [K17771]
  MTX1 (128403560): metaxin [K17776]
  MTX3 (128423098): metaxin [K17776]
  MTX2 (128424355): metaxin [K17776]
  ATG9A (128419962): autophagy-related protein 9 [K17907]
  ATG9B (128423998): autophagy-related protein 9 [K17907]
  FIS1 (128399738): mitochondrial fission 1 protein [K17969]
  AMBRA1 (128413082): activating molecule in BECN1-regulated autophagy protein 1 [K17985]
  FUNDC1 (128413078): FUN14 domain-containing protein 1 [K17986]
  NBR1 (128399999): next to BRCA1 gene 1 protein [K17987]
  TBC1D17 (128399251): TBC1 domain family member 17 [K19945]
  OPTN (128422142): optineurin [K19946]
  RABGEF1 (128402634): Rab5 GDP/GTP exchange factor [K20131]
  128406229: TBC1 domain family member 15 [K20168]
  TBC1D15 (128421843): TBC1 domain family member 15 [K20168]
  128405438: vacuolar fusion protein MON1 [K20195]
  MON1A (128408132): vacuolar fusion protein MON1 [K20195]
  USP15 (128422189): ubiquitin carboxyl-terminal hydrolase 15 isoform X1 [K21343; EC 3.4.19.12]
  TAX1BP1 (128398549): Tax1-binding protein 1 [K21347]
  CALCOCO2 (128399257): calcium-binding and coiled-coil domain-containing protein 2 [K21348]
  MFN1 (128414791): mitofusin 1 [K21356; EC 3.6.5.-]
  ULK1 (128403431): serine\/threonine-protein kinase ULK1 isoform X1 [K21357; EC 2.7.11.1]
  CITED2 (128410596): Cbp/p300-interacting transactivator 2 [K21361]
  CCZ1 (128402215): vacuolar fusion protein CCZ1, animal type [K27045]
